L-cysteine biosynthesis in Streptococcus periodonticum

Class: Amino-acid biosynthesis. Proteins placed by automatic annotation (unreviewed entries).

Sub-pathway: L-cysteine from L-serine
Step 1 of 2: serine O-acetyltransferase (EC 2.3.1.30). Genes: cysE (EHW89_07500, A0A3Q9EZI0)
  L-serine + acetyl-CoA = O-acetyl-L-serine + CoA [RHEA:24560]
Step 2 of 2: cysteine synthase (EC 2.5.1.47). Genes: cysK (EHW89_02055, A0A3S9MQ32)
  O-acetyl-L-serine + hydrogen sulfide = L-cysteine + acetate [RHEA:14829]
